Aminosugar metabolism in Citrobacter rodentium ICC168
Subsystem of AGORA2 Citrobacter rodentium ICC168, a genome-scale metabolic model of Citrobacter rodentium ICC168, version 2.01. It holds 15 reactions and 12 genes.

- N-acetyl-D-glucosamine + ATP -> N-acetyl-D-glucosamine 6-phosphate(2-) + ADP + proton in the cytosol. N-Acetylglucosamine Kinase (EC 2.7.1.59), no gene assigned.
- N-acetyl-D-glucosamine 6-phosphate(2-) + Water -> Acetate + D-Glucosamine 6-phosphate in the cytosol. N-Acetylglucosamine-6-Phosphate Deacetylase (EC 3.5.1.25), encoded by ROD_RS03430.
- D-Glucosamine 6-phosphate + Water -> D-Fructose 6-phosphate + Ammonium in the cytosol. Glucosamine-6-Phosphate Deaminase (EC 3.5.99.6), encoded by ROD_RS03435.
- D-Fructose 6-phosphate + L-glutamine -> D-Glucosamine 6-phosphate + L-glutamate in the cytosol. Glutamine-Fructose-6-Phosphate Transaminase (EC 2.6.1.16), encoded by ROD_RS19895.
- N-acetyl-D-mannosamine 6-phosphate(2-) <-> N-acetyl-D-glucosamine 6-phosphate(2-) in the cytosol. N-acetylmannosamine 6-phosphate epimerase (EC 5.1.3.9), encoded by ROD_RS22720.
- N-acetylneuraminate -> N-acetyl-D-mannosamine + Pyruvate in the cytosol. N-Acetylneuraminate lyase (EC 4.1.3.3), encoded by ROD_RS22710.
- N-acetyl-D-mannosamine + ATP -> N-acetyl-D-mannosamine 6-phosphate(2-) + ADP + proton in the cytosol. N-Acetyl-D-Mannosamine Kinase (EC 2.7.1.60), encoded by ROD_RS22725.
- Water + UDP-N-acetyl-alpha-D-glucosamine(2-) <-> N-acetyl-D-mannosamine + proton + UDP in the cytosol. UDP-N-acetyl-D-glucosamine 2-epimerase (Hydrolysis) (EC 3.2.1.183, 5.1.3.14, 5.1.3.7), encoded by ROD_RS19620.
- ATP + D-Glucosamine -> ADP + D-Glucosamine 6-phosphate + proton in the cytosol. Hexokinase (D-Glucosamine:ATP) (EC 2.7.1.1, 2.7.1.8), no gene assigned.
- N-Acetyl-D-glucosamine 1-phosphate + proton + UTP -> Diphosphate + UDP-N-acetyl-alpha-D-glucosamine(2-) in the cytosol. UDP-N-Acetylglucosamine Diphosphorylase (EC 2.7.7.23), encoded by ROD_RS19890 and ROD_RS19890.
- UDP-N-acetyl-alpha-D-glucosamine(2-) <-> UDP-N-acetyl-D-mannosamine in the cytosol. UDP-N-acetylglucosamine 2-epimerase (EC 5.1.3.14), encoded by ROD_RS19620.
- Water + 2 Nicotinamide adenine dinucleotide + UDP-N-acetyl-D-mannosamine -> 3 proton + 2 Nicotinamide adenine dinucleotide - reduced + UDP-N-acetyl-D-mannosaminouronate in the cytosol. UDP-N-acetyl-D-mannosamine oxidoreductase (EC 1.1.1.336), encoded by ROD_RS19615.
- UDP-N-acetyl-alpha-D-glucosamine(2-) <-> UDP-N-acetyl-D-galactosamine(2-) in the cytosol. UDP-N-Acetylglucosamine 4-Epimerase (EC 5.1.3.7), encoded by ROD_RS03840 or ROD_RS03840.
- (R)-3-Hydroxytetradecanoyl-[acyl-carrier protein] + UDP-N-acetyl-alpha-D-glucosamine(2-) <-> acyl carrier protein + UDP-3-O-(3-hydroxytetradecanoyl)-N-acetylglucosamine in the cytosol. UDP-N-acetylglucosamine acyltransferase (EC 2.3.1.129), encoded by ROD_RS00930.
- Phosphoenolpyruvate + UDP-N-acetyl-alpha-D-glucosamine(2-) <-> hydrogenphosphate + UDP-N-acetyl-3-O-(1-carboxyvinyl)-D-glucosamine in the cytosol. UDP-N-acetylglucosamine 1-carboxyvinyltransferase (EC 2.5.1.7), encoded by ROD_RS22880.

Genes: ROD_RS22710, ROD_RS03430, ROD_RS22720, ROD_RS22725, ROD_RS03435, ROD_RS19895, ROD_RS19615, ROD_RS19620, ROD_RS03840, ROD_RS00930, ROD_RS22880, ROD_RS19890